Glycine, serine, alanine, and threonine metabolism in Ectothiorhodospira mobilis DSM 4180
Subsystem of EMBL GEMs Ectothiorhodospira mobilis DSM 4180, a genome-scale metabolic model of Ectothiorhodospira mobilis DSM 4180. It holds 3 reactions and 2 genes.
The model file names no subsystems; reactions are grouped by the subsystem or pathway that their identifiers have in BiGG, VMH, KEGG or MetaCyc, so a group may be only a fragment of its pathway.

1. HSDx, EC 1.1.1.3
   L-Homoserine + NAD+ ⇌ L-Aspartate 4-semialdehyde + H+ + NADH  (cytosol)
   Genes: WP_090483623.1

2. L-allo-Threonine Aldolase, EC 4.1.2.5
   L-Allo-threonine → Acetaldehyde + Glycine  (cytosol)
   Genes: WP_090484216.1

3. Threonine aldolase, EC 4.1.2.5
   L-Threonine → Acetaldehyde + Glycine  (cytosol)
   Genes: WP_090484216.1